# Chlorocyclohexane and chlorobenzene degradation - Moraxella nasibovis
KEGG pathway mnj00361
Organism: Moraxella nasibovis (Prokaryotes > Bacteria > other Gammaproteobacteria > Moraxella)
Genes are placed on KEGG's reference pathway by orthology. The organism may not use every step.
Class: Metabolism > Xenobiotics biodegradation and metabolism

Reactions:
  4-Chlorocatechol => 3-Chloro-cis,cis-muconate. 4-Chlorocatechol + Oxygen <=> 3-Chloro-cis,cis-muconate (R04258, EC 1.13.11.1). Catalysed by catechol 1,2-dioxygenase: catA (LU290_09640).
  3-Chloro-cis,cis-muconate => Protoanemonin. 3-Chloro-cis,cis-muconate <=> Protoanemonin + Hydrochloric acid + CO2 (R05390, EC 5.5.1.1). Catalysed by muconate cycloisomerase: LU290_09650.
  Tetrachlorocatechol => Tetrachloro-cis,cis-muconate. Tetrachlorocatechol + Oxygen <=> Tetrachloro-cis,cis-muconate (R09134, EC 1.13.11.1). Catalysed by catechol 1,2-dioxygenase: catA.
